Pathway: Tyrosine metabolism - Telluria mixta
KEGG pathway tmj00350
Organism: Telluria mixta (Prokaryotes > Bacteria > Betaproteobacteria > Telluria)
Genes are placed on KEGG's reference pathway by orthology. The organism may not use every step.
Class: Metabolism > Amino acid metabolism

Tyrosine degradation, tyrosine => homogentisate (module M00044, complete in this genome)
(1) L-Tyrosine <=> 3-(4-Hydroxyphenyl)pyruvate. L-Tyrosine + 2-Oxoglutarate <=> 3-(4-Hydroxyphenyl)pyruvate + L-Glutamate (R00734, EC 2.6.1.1, 2.6.1.57, 2.6.1.9). Catalysed by aspartate aminotransferase: P0M04_20595; histidinol-phosphate aminotransferase: hisC (P0M04_00765), hisC (P0M04_09875); aromatic-amino-acid transaminase: P0M04_17635.
(2) 3-(4-Hydroxyphenyl)pyruvate => Homogentisate. 3-(4-Hydroxyphenyl)pyruvate + Oxygen <=> Homogentisate + CO2 (R02521, EC 1.13.11.27). Catalysed by 4-hydroxyphenylpyruvate dioxygenase: hppD (P0M04_25865).
(3) Homogentisate => 4-Maleylacetoacetate. Homogentisate + Oxygen <=> 4-Maleylacetoacetate (R02519, EC 1.13.11.5). Catalysed by homogentisate 1,2-dioxygenase: hmgA (P0M04_25855).
(4) 4-Maleylacetoacetate <=> 4-Fumarylacetoacetate (R03181, EC 5.2.1.2). Catalysed by maleylacetoacetate isomerase: maiA (P0M04_17840), maiA (P0M04_17930).
(5) 4-Fumarylacetoacetate => Acetoacetate + Fumarate. Acetoacetate + Fumarate <=> 4-Fumarylacetoacetate + H2O (R01364, EC 3.7.1.2). Catalysed by fumarylacetoacetate (FAA) hydrolase: P0M04_17835.

Further reactions
3,4-Dihydroxy-L-phenylalanine => Dopamine. 3,4-Dihydroxy-L-phenylalanine <=> Dopamine + CO2 (R02080, EC 4.1.1.28). Catalysed by aromatic-L-amino-acid/L-tryptophan decarboxylase: P0M04_19200.
L-Tyrosine => Tyramine. L-Tyrosine <=> Tyramine + CO2 (R00736, EC 4.1.1.28). Catalysed by aromatic-L-amino-acid/L-tryptophan decarboxylase: P0M04_19200.
Tyramine => 4-Hydroxyphenylacetaldehyde. Tyramine + H2O + Oxygen <=> 4-Hydroxyphenylacetaldehyde + Ammonia + Hydrogen peroxide (R02382, EC 1.4.3.4). Catalysed by monoamine oxidase: P0M04_22085, P0M04_22090, P0M04_22095.
3-Fumarylpyruvate => Pyruvate + Fumarate. 3-Fumarylpyruvate + H2O <=> Fumarate + Pyruvate (R01085, EC 3.7.1.20). Catalysed by fumarylpyruvate hydrolase: P0M04_01425.
2,4-Dihydroxyhept-2-enedioate => Succinate semialdehyde. Succinate semialdehyde + Pyruvate <=> 2,4-Dihydroxyhept-2-enedioate (R01647, EC 4.1.2.52). Catalysed by 4-hydroxy-2-oxoheptanedioate aldolase: P0M04_30125, P0M04_30325.
Succinate semialdehyde => Succinate. Succinate semialdehyde + NAD+ + H2O <=> Succinate + NADH + H+ (R00713, EC 1.2.1.16). Catalysed by succinate-semialdehyde dehydrogenase / glutarate-semialdehyde dehydrogenase: P0M04_11580, P0M04_16250, P0M04_19875.
Succinate semialdehyde => Succinate. Succinate semialdehyde + NADP+ + H2O <=> Succinate + NADPH + H+ (R00714, EC 1.2.1.16, 1.2.1.79). Catalysed by succinate-semialdehyde dehydrogenase / glutarate-semialdehyde dehydrogenase: P0M04_11580, P0M04_16250, P0M04_19875.
Dopamine => 3,4-Dihydroxyphenylacetaldehyde. Dopamine + H2O + Oxygen <=> 3,4-Dihydroxyphenylacetaldehyde + Ammonia + Hydrogen peroxide (R04300, EC 1.4.3.4). Catalysed by monoamine oxidase: P0M04_22085, P0M04_22090, P0M04_22095.
3-Methoxytyramine => 3-Methoxy-4-hydroxyphenylacetaldehyde. 3-Methoxytyramine + H2O + Oxygen <=> 3-Methoxy-4-hydroxyphenylacetaldehyde + Hydrogen peroxide + Ammonia (R04890, EC 1.4.3.4). Catalysed by monoamine oxidase: P0M04_22085, P0M04_22090, P0M04_22095.
L-Noradrenaline => 3,4-Dihydroxymandelaldehyde. L-Noradrenaline + H2O + Oxygen <=> 3,4-Dihydroxymandelaldehyde + Ammonia + Hydrogen peroxide (R02532, EC 1.4.3.4). Catalysed by monoamine oxidase: P0M04_22085, P0M04_22090, P0M04_22095.
L-Normetanephrine => 3-Methoxy-4-hydroxyphenylglycolaldehyde. L-Normetanephrine + H2O + Oxygen <=> 3-Methoxy-4-hydroxyphenylglycolaldehyde + Ammonia + Hydrogen peroxide (R04893, EC 1.4.3.4). Catalysed by monoamine oxidase: P0M04_22085, P0M04_22090, P0M04_22095.
L-Adrenaline => 3,4-Dihydroxymandelaldehyde. L-Adrenaline + H2O + Oxygen <=> 3,4-Dihydroxymandelaldehyde + Methylamine + Hydrogen peroxide (R02919, EC 1.4.3.4). Catalysed by monoamine oxidase: P0M04_22085, P0M04_22090, P0M04_22095.
L-Metanephrine => 3-Methoxy-4-hydroxyphenylglycolaldehyde. L-Metanephrine + H2O + Oxygen <=> 3-Methoxy-4-hydroxyphenylglycolaldehyde + Hydrogen peroxide + Methylamine (R04894, EC 1.4.3.4). Catalysed by monoamine oxidase: P0M04_22085, P0M04_22090, P0M04_22095.
3,4-Dihydroxyphenylethyleneglycol <=> 3,4-Dihydroxymandelaldehyde. 3,4-Dihydroxyphenylethyleneglycol + NAD+ <=> 3,4-Dihydroxymandelaldehyde + NADH + H+ (R04880, EC 1.1.1.1). Catalysed by S-(hydroxymethyl)glutathione dehydrogenase / alcohol dehydrogenase: P0M04_04235.

Modules complete in this genome
Tyrosine degradation, tyrosine => homogentisate (M00044)
